Arginine and proline metabolism in Vibrio navarrensis ATCC 51183
Subsystem of EMBL GEMs Vibrio navarrensis ATCC 51183, a genome-scale metabolic model of Vibrio navarrensis ATCC 51183. It holds 27 reactions and 25 genes.
The model file names no subsystems; reactions are grouped by the subsystem or pathway that their identifiers have in BiGG, VMH, KEGG or MetaCyc, so a group may be only a fragment of its pathway.

reaction | equation | compartment | EC | gene rule | PMID
Acetylornithine deacetylase | N2-Acetyl-L-ornithine + H2O -> Acetate + Ornithine | cytosol | 3.5.1.16 | argE [WP_039422990_1] | -
Ornithine carbamoyltransferase | Carbamoyl phosphate + Ornithine <-> L-Citrulline + H+ + Phosphate | cytosol | 2.1.3.3 | argF [WP_039430557_1] | -
Argininosuccinate synthase | L-Aspartate + ATP + L-Citrulline -> AMP + N(omega)-(L-Arginino)succinate + H+ + Diphosphate | cytosol | 6.3.4.5 | argH [WP_039422997_1] or EA26_RS02295 [WP_039428715_1] | -
Argininosuccinate lyase | N(omega)-(L-Arginino)succinate <-> L-Arginine + Fumarate | cytosol | 4.3.2.1 | argH [WP_039422997_1] | -
Arginine decarboxylase | L-Arginine + H+ -> Agmatine + CO2 | cytosol | 4.1.1.19 | speA [WP_039426106_1] | -
Agmatinase | Agmatine + H2O -> Putrescine + Urea | cytosol | 3.5.3.11 | speB [WP_039426104_1] or WP_052079216.1 | -
Putrescine Transaminase | 2-Oxoglutarate + Putrescine -> 4-Aminobutanal + L-Glutamate | cytosol | 2.6.1.82 | - | -
N-acetylglutamate synthase | Acetyl-CoA + L-Glutamate -> N-Acetyl-L-glutamate + CoA + H+ | cytosol | 2.3.1.1 | argA [WP_039430340_1] | -
Acetylglutamate kinase | N-Acetyl-L-glutamate + ATP -> N-Acetyl-L-glutamyl 5-phosphate + ADP | cytosol | 2.7.2.8 | argB [WP_039422995_1] | -
N-acetyl-g-glutamyl-phosphate reductase | N-Acetyl-L-glutamate 5-semialdehyde + NADP+ + Phosphate <-> N-Acetyl-L-glutamyl 5-phosphate + H+ + NADPH | cytosol | 1.2.1.38 | argC [WP_039422992_1] | -
Acetylornithine transaminase | N2-Acetyl-L-ornithine + 2-Oxoglutarate <-> N-Acetyl-L-glutamate 5-semialdehyde + L-Glutamate | cytosol | 2.6.1.11 | EA26_RS19285 [WP_039431187_1] | -
N-acetylornithine deacetylase | N-Acetyl-L-glutamate 5-semialdehyde + H2O -> Acetate + L-Glutamate 5-semialdehyde | cytosol | - | argE [WP_039422990_1] | -
L-glutamate 5-semialdehyde dehydratase (spontaneous) | L-Glutamate 5-semialdehyde -> 1-Pyrroline-5-carboxylate + H+ + H2O | cytosol | - | none (spontaneous) | -
1-pyrroline-5-carboxylate dehydrogenase | 1-Pyrroline-5-carboxylate + 2 H2O + NAD+ -> L-Glutamate + H+ + NADH | cytosol | 1.5.1.12 | putA [WP_039426596_1] | -
Glutamate 5-kinase | ATP + L-Glutamate -> ADP + L-Glutamate 5-phosphate | cytosol | 2.7.2.11 | proB [WP_039424408_1] | -
Glutamate-5-semialdehyde dehydrogenase | L-Glutamate 5-phosphate + H+ + NADPH -> L-Glutamate 5-semialdehyde + NADP+ + Phosphate | cytosol | 1.2.1.41 | EA26_RS04070 [WP_039424411_1] | -
Pyrroline-5-carboxylate reductase | 1-Pyrroline-5-carboxylate + 2 H+ + NADPH -> NADP+ + L-Proline | cytosol | 1.5.1.2 | proC [WP_039430526_1] | -
Proline dehydrogenase | FAD + L-Proline -> 1-Pyrroline-5-carboxylate + FADH2 + H+ | cytosol | 1.5.99.8 | putA [WP_039426596_1] | -
Arginine succinyltransferase | L-Arginine + Succinyl-CoA -> CoA + H+ + N2-Succinyl-L-arginine | cytosol | 2.3.1.109 | astA [WP_039431185_1] | -
Succinylarginine dihydrolase | 2 H+ + 2 H2O + N2-Succinyl-L-arginine -> CO2 + 2 Ammonium + N2-Succinyl-L-ornithine | cytosol | 3.5.3.23 | EA26_RS19285 [WP_039431187_1] | -
Succinylornithine transaminase | 2-Oxoglutarate + N2-Succinyl-L-ornithine -> L-Glutamate + N2-Succinyl-L-glutamate 5-semialdehyde | cytosol | 2.6.1.81 | EA26_RS19285 [WP_039431187_1] | -
Succinylglutamic semialdehyde dehydrogenase | H2O + NAD+ + N2-Succinyl-L-glutamate 5-semialdehyde -> 2 H+ + NADH + N2-Succinyl-L-glutamate | cytosol | 1.2.1.71 | astD [WP_039431182_1] | -
Succinylglutamate desuccinylase | H2O + N2-Succinyl-L-glutamate -> L-Glutamate + Succinate | cytosol | 3.5.1.96 | EA26_RS07210 [WP_039426177_1] | -
Ornithine Decarboxylase | H+ + Ornithine -> CO2 + Putrescine | cytosol | 4.1.1.17 | EA26_RS13775 [WP_039428490_1] | -
Aminopeptidase (pro-gly) | H2O + L-Prolinylglycine -> Glycine + L-Proline | cytosol | - | pepB [WP_039424293_1] or EA26_RS04040 [WP_039424396_1] or pepN [WP_039426369_1] or pepA [WP_039430544_1] | -
Arginine decarboxylase | L-Arginine + H+ -> Agmatine + CO2 | periplasm | 4.1.1.19 | speA [WP_039426106_1] | -
Carbamoyl-phosphate synthase (glutamine-hydrolysing) | 2 ATP + L-Glutamine + H2O + Bicarbonate -> 2 ADP + Carbamoyl phosphate + L-Glutamate + 2 H+ + Phosphate | cytosol | 6.3.5.5 | carA [WP_039424011_1] or carB [WP_039424014_1] or (carA [WP_039424011_1] and carB [WP_039424014_1]) | -